D-alanine biosynthesis in Candidatus Koribacter versatilis Ellin345

Class: Amino-acid biosynthesis. Proteins placed by automatic annotation (unreviewed entries).

Sub-pathway: D-alanine from L-alanine
Step 1 of 1: alanine racemase (EC 5.1.1.1). Genes: Acid345_4221 (Q1IIS9)
  L-alanine = D-alanine [RHEA:20249]
